Amino acid metabolism > biosynthesis > aspartate family > aspartate-derived amino acids > isoleucine > acetolactate synthase complex
Quercus lobata, MapMan bin assignment (PLAZA 5.0)

Identifier: 4.1.2.2.8.3
Parent bin: Amino acid metabolism > biosynthesis > aspartate family > aspartate-derived amino acids > isoleucine
Child terms with annotated genes: Amino acid metabolism > biosynthesis > aspartate family > aspartate-derived amino acids > isoleucine > acetolactate synthase complex > catalytic subunit (2); Amino acid metabolism > biosynthesis > aspartate family > aspartate-derived amino acids > isoleucine > acetolactate synthase complex > regulatory subunit (2)

Amino acid metabolism > biosynthesis > aspartate family > aspartate-derived amino acids > isoleucine > acetolactate synthase complex > catalytic subunit (2):
- CSR1 (chlorsulfuron/imidazolinone resistant 1)
- LOC115964095 (acetolactate synthase 2, chloroplastic-like)

Amino acid metabolism > biosynthesis > aspartate family > aspartate-derived amino acids > isoleucine > acetolactate synthase complex > regulatory subunit (2):
LOC115963991 QL01p052138
